Organism: Marchantia polymorpha
Source: MapMan bin assignment (MapMan store resource 538)

Genes assigned to this bin (2):
- mapoly0005s0214
- mapoly0005s0215

MapMan bin: Cellular respiration > oxidative phosphorylation > NADH dehydrogenase complex > non-core modules > beta subcomplex > component NDUFB4/B15
Identifier: 2.4.1.4.2.4
Parent bin: Cellular respiration > oxidative phosphorylation > NADH dehydrogenase complex > non-core modules > beta subcomplex
